Organism: Rattus norvegicus (translated from human by orthology)

Regulation collected from pathway and interaction resources:
1. Binding partners, no direction known: Crmp1 [HuRI, IntAct; PMID 25416956, 32296183]; Rsph14 [HINT, HuRI, IntAct; PMID 33961781, 25416956, 32296183]; Sipa1l2 [HuRI, IntAct; PMID 25416956, 32296183]; Slc12a4 [HuRI, IntAct; PMID 32296183]

Target: Ap3m1
Identifier: A6KKR5